EMBL GEMs Zunongwangia atlantica 22II14 10F7: Nucleotides and nucleic acids
Organism: Zunongwangia atlantica 22II14 10F7
4 reactions and 3 genes.
The model file names no subsystems; reactions are grouped by the subsystem or pathway that their identifiers have in BiGG, VMH, KEGG or MetaCyc, so a group may be only a fragment of its pathway.

1. Deoxycytidine kinase, EC 2.7.1.145, 2.7.1.213, 2.7.1.74
   ATP + Deoxycytidine → ADP + DCMP + H+  (cytosol)
   Genes: WP_084839697.1

2. Deoxyinosine kinase
   ATP + Deoxyinosine → ADP + DIMP  (cytosol)
   Genes: WP_084840353.1

3. Phosphoribosylaminoimidazole synthetase, EC 6.3.3.1
   ATP + 2-(Formamido)-N1-(5-phospho-D-ribosyl)acetamidine → ADP + 5-amino-1-(5-phospho-D-ribosyl)imidazole + H+ + Phosphate  (cytosol)
   Genes: WP_084842616.1

4. Uricase, EC 1.7.3.3
   2 H2O + O2 + Urate → Allantoin + CO2 + Hydrogen peroxide  (cytosol)